EMBL GEMs Mycobacterium malmesburyense WCM 7299: TCA cycle
Organism: Mycobacterium malmesburyense WCM 7299
4 reactions and 4 genes.
The model file names no subsystems; reactions are grouped by the subsystem or pathway that their identifiers have in BiGG, VMH, KEGG or MetaCyc, so a group may be only a fragment of its pathway.

1. 2-oxoglutarate synthase (rev), EC 1.2.7.3
   2-Oxoglutarate + CoA + H+ + Oxidized ferredoxin -> CO2 + Succinyl-CoA + Reduced ferredoxin  (cytosol)

2. Pyruvate carboxylase, EC 6.4.1.1
   ATP + Bicarbonate + Pyruvate -> ADP + H+ + Oxaloacetate + Phosphate  (cytosol)
   Genes: WP_090339415.1 or WP_090344021.1

3. Pyruvate dehydrogenase (dihydrolipoamide dehydrogenase) reversible, EC 1.8.1.4
   NAD+ + Dihydrolipoamide -> H+ + NADH + Lipoamide  (cytosol)
   Genes: WP_090344945.1 or WP_090345582.1

4. Oxoglutarate dehydrogenase (lipoamide), EC 1.2.4.2
   2-Oxoglutarate + H+ + Lipoamide <-> CO2 + S Succinyldihydrolipoamide  (cytosol)